EMBL GEMs Uliginosibacterium gangwonense DSM 18521: Transport, extracellular
Organism: Uliginosibacterium gangwonense DSM 18521
31 reactions and 23 genes.
The model file names no subsystems; reactions are grouped by the subsystem or pathway that their identifiers have in BiGG, VMH, KEGG or MetaCyc, so a group may be only a fragment of its pathway.

1. Acetaldehyde reversible transport (ACALDt)
   Acetaldehyde [extracellular space] <=> Acetaldehyde [cytosol]
   Genes: none (spontaneous)

2. 2 oxoglutarate reversible transport via symport (AKGt2r)
   2-Oxoglutarate [extracellular space] + H+ [extracellular space] <=> 2-Oxoglutarate [cytosol] + H+ [cytosol]
   Genes: WP_018608503.1

3. Aspartate transport via proton symport (2 H) (ASPt2_2)
   L-Aspartate [extracellular space] + 2 H+ [extracellular space] => L-Aspartate [cytosol] + 2 H+ [cytosol]
   Genes: WP_026259446.1

4. Benzoate transport (diffusion) (BZt)
   Benzoate [extracellular space] <=> Benzoate [cytosol]
   Genes: none (spontaneous)

5. Lysine/Cadaverine antiporter (CADVt)
   1,5-Diaminopentane [cytosol] + H+ [extracellular space] + L-Lysine [extracellular space] => H+ [cytosol] + L-Lysine [cytosol] + 1,5-Diaminopentane [extracellular space]

6. CO2 transporter via diffusion (CO2t)
   CO2 [extracellular space] <=> CO2 [cytosol]
   Genes: none (spontaneous)

7. Deoxyribose transport via ABC system (DRIBabc)
   ATP [cytosol] + H2O [cytosol] + Deoxyribose [extracellular space] => ADP [cytosol] + H+ [cytosol] + Phosphate [cytosol] + Deoxyribose [cytosol]
   Genes: WP_018604927.1 and WP_018605601.1 and WP_018606606.1 and WP_018606611.1

8. Fumarate transport via proton symport (2 H) (FUMt2_2)
   Fumarate [extracellular space] + 2 H+ [extracellular space] => Fumarate [cytosol] + 2 H+ [cytosol]
   Genes: WP_026259446.1

9. Glycine reversible transport via proton symport (GLYt2r)
   Glycine [extracellular space] + H+ [extracellular space] <=> Glycine [cytosol] + H+ [cytosol]
   Genes: WP_018610092.1

10. H2O transport via diffusion (H2Ot)
   H2O [extracellular space] <=> H2O [cytosol]
   Genes: none (spontaneous)

11. H2St
   Hydrogen sulfide [extracellular space] <=> Hydrogen sulfide [cytosol]
   Genes: none (spontaneous)

12. Potassium reversible transport  via proton symport (Kt2r)
   H+ [extracellular space] + Potassium [extracellular space] => H+ [cytosol] + Potassium [cytosol]
   Genes: WP_018605981.1

13. Lactose transport via proton symport (LCTSt)
   H+ [extracellular space] + Lactose [extracellular space] <=> H+ [cytosol] + Lactose [cytosol]

14. L lactate reversible transport via proton symport (L_LACt2r)
   H+ [extracellular space] + L-Lactate [extracellular space] <=> H+ [cytosol] + L-Lactate [cytosol]
   Genes: WP_018609098.1

15. L lysine reversible transport via proton symport (LYSt2r)
   H+ [extracellular space] + L-Lysine [extracellular space] => H+ [cytosol] + L-Lysine [cytosol]
   Genes: WP_018608774.1

16. Malate transport via proton symport (2 H) (MALt2_2)
   2 H+ [extracellular space] + L-Malate [extracellular space] => 2 H+ [cytosol] + L-Malate [cytosol]
   Genes: WP_026259446.1

17. Maltopentaose transport via ABC system (MALTPTabc)
   ATP [cytosol] + H2O [cytosol] + Maltopentaose [extracellular space] => ADP [cytosol] + H+ [cytosol] + Maltopentaose [cytosol] + Phosphate [cytosol]
   Genes: WP_018605439.1 and WP_018607622.1 and WP_018607626.1 and WP_018609809.1 and WP_026259075.1

18. Maltotetraose transport via ABC system (MALTTTRabc), EC 3.6.3
   ATP [cytosol] + H2O [cytosol] + Maltotetraose [extracellular space] => ADP [cytosol] + H+ [cytosol] + Maltotetraose [cytosol] + Phosphate [cytosol]
   Genes: WP_018605439.1 and WP_018607622.1 and WP_018607626.1 and WP_018609809.1 and WP_026259075.1

19. Sodium proton antiporter  HNA is 11 (NAt3_1)
   Sodium [cytosol] + H+ [extracellular space] => H+ [cytosol] + Sodium [extracellular space]
   Genes: WP_018607829.1 or WP_018608260.1

20. Ammonia reversible transport (NH4t)
   Ammonium [extracellular space] <=> Ammonium [cytosol]
   Genes: WP_018604358.1 (can also be spontaneous)

21. NMN permease (NMNP)
   NMN [extracellular space] => NMN [cytosol]
   Genes: WP_018610567.1

22. NO transport (diffusion) (NOt)
   Nitric oxide [extracellular space] <=> Nitric oxide [cytosol]

23. O2 transport  diffusion (O2t)
   O2 [extracellular space] <=> O2 [cytosol]
   Genes: none (spontaneous)

24. Phosphate reversible transport via symport (PIt2r)
   H+ [extracellular space] + Phosphate [extracellular space] <=> H+ [cytosol] + Phosphate [cytosol]
   Genes: WP_026259042.1

25. Pantothenate sodium symporter (PNTOt4)
   Sodium [extracellular space] + (R)-Pantothenate [extracellular space] <=> Sodium [cytosol] + (R)-Pantothenate [cytosol]
   Genes: WP_018610712.1

26. L proline reversible transport via proton symport (PROt2r)
   H+ [extracellular space] + L-Proline [extracellular space] <=> H+ [cytosol] + L-Proline [cytosol]
   Genes: WP_018608503.1 or WP_018610092.1

27. Pyruvate transport in via proton symport (PYRt2)
   H+ [extracellular space] + Pyruvate [extracellular space] <=> H+ [cytosol] + Pyruvate [cytosol]
   Genes: WP_018609098.1

28. Spermidine transport out via proton antiport (SPMDt3)
   Spermidine [cytosol] + H+ [extracellular space] => H+ [cytosol] + Spermidine [extracellular space]
   Genes: WP_018607317.1

29. Succinate transport via proton symport (2 H) (SUCCt2_2)
   2 H+ [extracellular space] + Succinate [extracellular space] => 2 H+ [cytosol] + Succinate [cytosol]
   Genes: WP_026259446.1

30. Succinate transport via proton symport (SUCCt2r)
   H+ [extracellular space] + Succinate [extracellular space] <=> H+ [cytosol] + Succinate [cytosol]
   Genes: WP_026259446.1

31. Uracil transport via facilated diffusion (URAt)
   Uracil [extracellular space] <=> Uracil [cytosol]
   Genes: WP_018608957.1